Organism: Wallemia mellicola CBS 633.66. Proteins placed by automatic annotation (unreviewed entries).

Other members. Genes: WALSEDRAFT_49895 (I4YK12)

Pathway: GDP-L-fucose biosynthesis via de novo pathway (nucleotide-sugar biosynthesis) in Wallemia mellicola CBS 633.66.
